Phospholipid biosynthesis in Candidatus Pelagisphaera phototrophica

Genome GCF_014529625.1 (Verrucomicrobiota); 6 of 8 orthologous groups present.

- PlsC, 1-acyl-sn-glycerol-3-phosphate acyltransferase (COG0204; EC 2.3.1.51): GA004_RS10670 (WP_283393847.1, 612 aa), GA004_RS10880 (WP_283393889.1, 215 aa)
  a 1-acyl-sn-glycero-3-phosphate + an acyl-CoA = a 1,2-diacyl-sn-glycero-3-phosphate + CoA
- CdsA, CDP-diglyceride synthetase (COG0575; EC 2.7.7.41): GA004_RS14975 (WP_283394686.1, 278 aa)
  a 1,2-diacyl-sn-glycero-3-phosphate + CTP + H(+) = a CDP-1,2-diacyl-sn-glycerol + diphosphate
- Cls, Phosphatidylserine/phosphatidylglycerophosphate/cardiolipin synthase (COG1502; EC 2.7.8.8): GA004_RS17080 (WP_283395089.1, 463 aa), GA004_RS17280 (WP_283395129.1, 175 aa)
  a CDP-1,2-diacyl-sn-glycerol + L-serine = a 1,2-diacyl-sn-glycero-3-phospho-L-serine + CMP + H(+)
- Psd, Phosphatidylserine decarboxylase (COG0688; EC 4.1.1.65): GA004_RS15730 (WP_283394831.1, 297 aa)
  a 1,2-diacyl-sn-glycero-3-phospho-L-serine + H(+) = a 1,2-diacyl-sn-glycero-3-phosphoethanolamine + CO2
- PgsA, Phosphatidylglycerophosphate synthase (COG0558; EC 2.7.8.5): GA004_RS14145 (WP_283394526.1, 196 aa)
  a CDP-1,2-diacyl-sn-glycerol + sn-glycerol 3-phosphate = a 1,2-diacyl-sn-glycero-3-phospho-(1'-sn-glycero-3'-phosphate) + CMP + H(+)
- PgpA, Phosphatidylglycerophosphatase A (COG1267; EC 3.1.3.27): GA004_RS14140 (WP_283394525.1, 168 aa)
  a 1,2-diacyl-sn-glycero-3-phospho-(1'-sn-glycero-3'-phosphate) + H2O = a 1,2-diacyl-sn-glycero-3-phospho-(1'-sn-glycerol) + phosphate
Not found in this genome: PlsB (COG2937), PgpB (COG0671)
